One subsystem of Gut microbiome atlas model msp_1302, a genome-scale metabolic model of unclassified Clostridiales 5 (metagenomic species pangenome msp_1302): 13 reactions.
The model file names no subsystems; reactions are grouped by the subsystem or pathway that their identifiers have in BiGG, VMH, KEGG or MetaCyc, so a group may be only a fragment of its pathway.

1. L-Serine hydro-lyase (adding indoleglycerol-phosphate), EC 4.2.1.20
   L-Serine + indol → H2O + L-Tryptophan  (cytosol)

2. L-Arogenate hydro-lyase (decarboxylating), EC 4.2.1.51, 4.2.1.91
   H+ + Pretyrosine → H2O + CO2 + L-Phenylalanine  (cytosol)

3. Phosphoenolpyruvate:D-erythrose-4-phosphate, EC 2.5.1.54, 4.1.2.15
   H2O + Phosphoenolpyruvate + D-Erythrose4-phosphate → Phosphate + H+ + DAHP  (cytosol)

4. 2-Dehydro-3-deoxy-D-arabino-heptonate 7-phosphate phosphate-lyase, EC 4.2.3.4, 4.6.1.3
   DAHP → Phosphate + H+ + 5-Dehydroquinate  (cytosol)

5. 3-Dehydroquinate hydro-lyase, EC 4.2.1.10
   5-Dehydroquinate → H2O + 3-Dehydroshikimate  (cytosol)

6. Shikimate:NADP+ 5-oxidoreductase, EC 1.1.1.25, 1.1.1.282
   NADP + Shikimate ⇌ NADPH + H+ + 3-Dehydroshikimate  (cytosol)

7. (1S,2R)-1-C-(indol-3-yl)glycerol 3-phosphate, EC 4.1.2.8, 4.2.1.20
   Glyceraldehyde3-phosphate + indol → Indoleglycerol phosphate  (cytosol)

8. ATP:shikimate 3-phosphotransferase, EC 2.7.1.71
   ATP + Shikimate → ADP + 3-phosphoshikimate  (cytosol)

9. Phosphoenolpyruvate:3-phosphoshikimate, EC 2.5.1.19
   Phosphoenolpyruvate + 3-phosphoshikimate ⇌ Phosphate + H+ + 5-O--1-Carboxyvinyl-3-phosphoshikimate  (cytosol)

10. 5-O-(1-Carboxyvinyl)-3-phosphoshikimate phosphate-lyase, EC 4.2.3.5
   5-O--1-Carboxyvinyl-3-phosphoshikimate → Phosphate + H+ + Chorismate  (cytosol)

11. Chorismate pyruvatemutase, EC 5.4.99.5
   Chorismate → Prephenate  (cytosol)

12. Prephenate hydro-lyase (decarboxylating), EC 4.2.1.51, 4.2.1.91
   H+ + Prephenate → H2O + CO2 + Phenylpyruvate  (cytosol)

13. Prephenate:NAD+ oxidoreductase(decarboxylating), EC 1.3.1.12, 1.3.1.43, 1.3.1.52
   NAD + Prephenate → NADH + CO2 + p-hydroxyphenylpyruvate  (cytosol)

Subsystem: Phenylalanine, tyrosine and tryptophan biosynthesis